RNA processing > organelle machinery > pre-mRNA splicing > plastidial RNA splicing > group-II intron splicing > RNA helicase (ISE2)
Asparagus officinalis, MapMan bin assignment (PLAZA 5.0)

Identifier: 16.11.4.1.1.3
Parent bin: RNA processing > organelle machinery > pre-mRNA splicing > plastidial RNA splicing > group-II intron splicing

Genes assigned to this bin (1):
- evm.TU.AsparagusV1_08.767.V1.1
